Monobactam biosynthesis - Mariluticola halotolerans
KEGG pathway mhar00261
Organism: Mariluticola halotolerans (Prokaryotes > Bacteria > Alphaproteobacteria > Mariluticola)
Derived from the reference map by orthology, which does not show that the pathway is active here.
Class: Metabolism > Biosynthesis of other secondary metabolites

## Reactions
* L-Aspartate => 4-Phospho-L-aspartate. ATP + L-Aspartate <=> ADP + 4-Phospho-L-aspartate (R00480, EC 2.7.2.4). Catalysed by aspartate kinase: L1P08_08655, L1P08_12835.
* Sulfate => Adenylyl sulfate. ATP + Sulfate <=> Diphosphate + Adenylyl sulfate (R00529, EC 2.7.7.4). Catalysed by bifunctional enzyme CysN/CysC: cysN (L1P08_06150); sulfate adenylyltransferase subunit 2: cysD (L1P08_06155).
* Pyruvate + L-Aspartate 4-semialdehyde => (2S,4S)-4-Hydroxy-2,3,4,5-tetrahydrodipicolinate. L-Aspartate 4-semialdehyde + Pyruvate <=> (2S,4S)-4-Hydroxy-2,3,4,5-tetrahydrodipicolinate + H2O (R10147, EC 4.3.3.7). Catalysed by 4-hydroxy-tetrahydrodipicolinate synthase: L1P08_05750, dapA (L1P08_06720), L1P08_09515, L1P08_10285, L1P08_13525, L1P08_15190, L1P08_15380.
* (2S,4S)-4-Hydroxy-2,3,4,5-tetrahydrodipicolinate => 2,3,4,5-Tetrahydrodipicolinate. 2,3,4,5-Tetrahydrodipicolinate + NAD+ + H2O <=> (2S,4S)-4-Hydroxy-2,3,4,5-tetrahydrodipicolinate + NADH + H+ (R04198, EC 1.17.1.8). Catalysed by 4-hydroxy-tetrahydrodipicolinate reductase: dapB (L1P08_10830).
* (2S,4S)-4-Hydroxy-2,3,4,5-tetrahydrodipicolinate => 2,3,4,5-Tetrahydrodipicolinate. 2,3,4,5-Tetrahydrodipicolinate + NADP+ + H2O <=> (2S,4S)-4-Hydroxy-2,3,4,5-tetrahydrodipicolinate + NADPH + H+ (R04199, EC 1.17.1.8). Catalysed by 4-hydroxy-tetrahydrodipicolinate reductase: dapB.

## Other genes on the map
* L1P08_11760: aspartate-semialdehyde dehydrogenase [K00133; EC 1.2.1.11]
